Lipoprotein biosynthesis (signal peptide cleavage) in Bilophila wadsworthia 3_1_6

Class: Protein modification. Proteins placed by automatic annotation (unreviewed entries).

Other members. Genes: lspA (HMPREF0179_00822, E5Y3R1)
